One subsystem of Gemmobacter-aquarius (paromita98/RECONSTRUCTION-OF-GENOME-SCALE-METABOLIC-MODEL), a genome-scale metabolic model of Paragemmobacter aquarius: 34 reactions and 9 genes.

1. 2-phospho-D-glycerate hydro-lyase (phosphoenolpyruvate-forming), EC 4.2.1.11
   2-Phospho-D-glycerate <-> H2O + Phosphoenolpyruvate  (cytosol)
   Genes: NZ_CP028918_1_2236791_2238062
   KEGG R00658; MetaNetX MNXR97932

2. ATP:pyruvate 2-O-phosphotransferase, EC 2.7.1.40
   H+ + ADP + Phosphoenolpyruvate -> Pyruvate + ATP  (cytosol)
   Genes: NZ_CP028918_1_3354688_3356082
   KEGG R00200; MetaNetX MNXR103371

3. GTP:pyruvate 2-O-phosphotransferase, EC 2.7.1.40
   H+ + Phosphoenolpyruvate + GDP -> Pyruvate + GTP  (cytosol)
   Genes: NZ_CP028918_1_3354688_3356082
   KEGG R00430; MetaNetX MNXR100460

4. CTP:pyruvate 2-O-phosphotransferase, EC 2.7.1.40
   H+ + Phosphoenolpyruvate + CDP -> Pyruvate + CTP  (cytosol)
   Genes: NZ_CP028918_1_3354688_3356082
   KEGG R00572; MetaNetX MNXR103373

5. CTP:D-fructose-6-phosphate 1-phosphotransferase, EC 2.7.1.11
   CTP + D-fructose-6-phosphate -> H+ + CDP + D-fructose-1,6-bisphosphate  (cytosol)
   KEGG R00767; MetaNetX MNXR106674

6. D-fructose-1,6-bisphosphate D-glyceraldehyde-3-phosphate-lyase (glycerone-phosphate-forming), EC 4.1.2.13, 4.1.2.7
   D-fructose-1,6-bisphosphate <-> Glycerone-phosphate + Glyceraldehyde3-phosphate  (cytosol)
   KEGG R01068; MetaNetX MNXR99459

7. D-glyceraldehyde-3-phosphate aldose-ketose-isomerase, EC 5.3.1.1
   Glyceraldehyde3-phosphate <-> Glycerone-phosphate  (cytosol)
   Genes: NZ_CP028918_1_1988182_1988919
   KEGG R01015; MetaNetX MNXR104918

8. Sedoheptulose 1,7-bisphosphate D-glyceraldehyde-3-phosphate-lyase, EC 4.1.2.13, 4.1.2.7
   Sedoheptulose 1,7-bisphosphate <-> Glycerone-phosphate + D-Erythrose4-phosphate  (cytosol)
   KEGG R01829; MetaNetX MNXR99461

9. D-Fructose 1-phosphate D-glyceraldehyde-3-phosphate-lyase, EC 4.1.2.13, 4.1.2.7
   D-fructose-1-phosphate <-> Glycerone-phosphate + D-Glyceraldehyde  (cytosol)
   KEGG R02568; MetaNetX MNXR99460

10. beta-D-fructose-1,6-bisphosphate D-glyceraldehyde-3-phosphate-lyase (glycerone-phosphate-forming), EC 4.1.2.13, 4.1.2.7
   1,6-di-O-phosphonato-beta-D-fructofuranose <-> Glycerone-phosphate + Glyceraldehyde3-phosphate  (cytosol)

11. D-Glyceraldehyde-3-phosphate:NAD+ oxidoreductase(phosphorylating), EC 1.2.1.12
   Phosphate + NAD + Glyceraldehyde3-phosphate <-> H+ + NADH + 1,3-Bisphospho-D-glycerate  (cytosol)
   Genes: NZ_CP028918_1_1634859_1633861 or NZ_CP028918_1_1636116_1635121 or NZ_CP028918_1_191652_190681 or NZ_CP028918_1_2988069_2987092
   KEGG R01061; MetaNetX MNXR100040

12. ATP:3-phospho-D-glycerate 1-phosphotransferase, EC 2.7.2.3
   ATP + 3-Phosphoglycerate <-> ADP + 1,3-Bisphospho-D-glycerate  (cytosol)
   Genes: NZ_CP028918_1_2244427_2245563
   KEGG R01512; MetaNetX MNXR102538

13. CTP:Sedoheptulose 7-phosphate 1-phosphotransferase, EC 2.7.1.11
   CTP + Sedoheptulose7-phosphate -> H+ + CDP + Sedoheptulose 1,7-bisphosphate  (cytosol)

14. CTP:D-Tagatose 6-phosphate 1-phosphotransferase, EC 2.7.1.11
   CTP + D-Tagatose 6-phosphate -> H+ + CDP + D-Tagatose 1,6-biphosphate  (cytosol)
   KEGG R03237; MetaNetX MNXR108039

15. CTP:D-fructose-6-phosphate 1-phosphotransferase, EC 2.7.1.11
   CTP + 6-O-phosphonato-beta-D-fructofuranose -> H+ + CDP + 1,6-di-O-phosphonato-beta-D-fructofuranose  (cytosol)

16. UTP:pyruvate 2-O-phosphotransferase, EC 2.7.1.40
   H+ + UDP + Phosphoenolpyruvate -> Pyruvate + UTP  (cytosol)
   Genes: NZ_CP028918_1_3354688_3356082
   KEGG R00659; MetaNetX MNXR103372

17. UTP:D-fructose-6-phosphate 1-phosphotransferase, EC 2.7.1.11
   UTP + D-fructose-6-phosphate -> H+ + UDP + D-fructose-1,6-bisphosphate  (cytosol)
   KEGG R00769; MetaNetX MNXR106676

18. UTP:Sedoheptulose 7-phosphate 1-phosphotransferase, EC 2.7.1.11
   UTP + Sedoheptulose7-phosphate -> H+ + UDP + Sedoheptulose 1,7-bisphosphate  (cytosol)

19. UTP:D-Tagatose 6-phosphate 1-phosphotransferase, EC 2.7.1.11
   UTP + D-Tagatose 6-phosphate -> H+ + UDP + D-Tagatose 1,6-biphosphate  (cytosol)
   KEGG R03238; MetaNetX MNXR108040

20. UTP:D-fructose-6-phosphate 1-phosphotransferase, EC 2.7.1.11
   UTP + 6-O-phosphonato-beta-D-fructofuranose -> H+ + UDP + 1,6-di-O-phosphonato-beta-D-fructofuranose  (cytosol)

21. ITP:pyruvate 2-O-phosphotransferase, EC 2.7.1.40
   H+ + Phosphoenolpyruvate + IDP -> Pyruvate + ITP  (cytosol)
   Genes: NZ_CP028918_1_3354688_3356082
   KEGG R00724; MetaNetX MNXR103374

22. ITP:D-fructose-6-phosphate 1-phosphotransferase, EC 2.7.1.11
   ITP + D-fructose-6-phosphate -> H+ + IDP + D-fructose-1,6-bisphosphate  (cytosol)
   KEGG R00770; MetaNetX MNXR106677

23. ITP:Sedoheptulose 7-phosphate 1-phosphotransferase, EC 2.7.1.11
   ITP + Sedoheptulose7-phosphate -> H+ + IDP + Sedoheptulose 1,7-bisphosphate  (cytosol)

24. ITP:D-Tagatose 6-phosphate 1-phosphotransferase, EC 2.7.1.11
   ITP + D-Tagatose 6-phosphate -> H+ + IDP + D-Tagatose 1,6-biphosphate  (cytosol)
   KEGG R03239; MetaNetX MNXR108041

25. ITP:D-fructose-6-phosphate 1-phosphotransferase, EC 2.7.1.11
   ITP + 6-O-phosphonato-beta-D-fructofuranose -> H+ + IDP + 1,6-di-O-phosphonato-beta-D-fructofuranose  (cytosol)

26. dATP:pyruvate 2-O-phosphotransferase, EC 2.7.1.40
   H+ + Phosphoenolpyruvate + dADP -> Pyruvate + dATP  (cytosol)
   Genes: NZ_CP028918_1_3354688_3356082
   KEGG R01138; MetaNetX MNXR97145

27. dGTP:pyruvate 2-O-phosphotransferase, EC 2.7.1.40
   H+ + Phosphoenolpyruvate + dGDP -> Pyruvate + dGTP  (cytosol)
   Genes: NZ_CP028918_1_3354688_3356082
   KEGG R01858; MetaNetX MNXR95613

28. NTP:pyruvate O2-phosphotransferase, EC 2.7.1.40
   H+ + Phosphoenolpyruvate + NDP -> Pyruvate + NTP  (cytosol)
   Genes: NZ_CP028918_1_3354688_3356082
   KEGG R02320; MetaNetX MNXR107441

29. ATP:D-fructose-6-phosphate 1-phosphotransferase, EC 2.7.1.11
   ATP + D-fructose-6-phosphate -> H+ + ADP + D-fructose-1,6-bisphosphate  (cytosol)
   KEGG R00756; MetaNetX MNXR106666

30. 2-Phospho-D-glycerate 2,3-phosphomutase, EC 5.4.2.12
   2-Phospho-D-glycerate <-> 3-Phosphoglycerate  (cytosol)
   Genes: NZ_CP028918_1_232862_234373
   KEGG R01518; MetaNetX MNXR102547

31. ATP:Sedoheptulose 7-phosphate 1-phosphotransferase, EC 2.7.1.11
   ATP + Sedoheptulose7-phosphate -> H+ + ADP + Sedoheptulose 1,7-bisphosphate  (cytosol)
   KEGG R01843; MetaNetX MNXR102510

32. ATP:D-tagatose-6-phosphate 1-phosphotransferase, EC 2.7.1.11
   ATP + D-Tagatose 6-phosphate -> H+ + ADP + D-Tagatose 1,6-biphosphate  (cytosol)
   KEGG R03236; MetaNetX MNXR102509

33. 3-Phospho-D-erythronate hydro-lyase, EC 4.2.1.11
   3-Phospho-D-erythronate <-> H2O + Phosphoenol-4-deoxy-3-tetrulosonate  (cytosol)
   Genes: NZ_CP028918_1_2236791_2238062
   KEGG R04206; MetaNetX MNXR108733

34. ATP:D-fructose-6-phosphate 1-phosphotransferase, EC 2.7.1.11
   ATP + 6-O-phosphonato-beta-D-fructofuranose -> H+ + ADP + 1,6-di-O-phosphonato-beta-D-fructofuranose  (cytosol)

Subsystem: glycolysis IV (plant cytosol)